Tetrahydrofolate interconversion in Nocardioides humilatus

Class: One-carbon metabolism. Proteins placed by automatic annotation (unreviewed entries).

Member: glycine hydroxymethyltransferase (EC 2.1.2.1). Genes: glyA (F0U44_17935, A0A5B1L9G3)
  (6R)-5,10-methylene-5,6,7,8-tetrahydrofolate + glycine + H2O = (6S)-5,6,7,8-tetrahydrofolate + L-serine [RHEA:15481]
Member: methylenetetrahydrofolate reductase (NADH) (EC 1.5.1.54); methylenetetrahydrofolate reductase [NAD(P)H] (EC 1.5.1.20). Genes: metF (F0U44_14955, A0A5B1LCC1)
  (6S)-5-methyl-5,6,7,8-tetrahydrofolate + NAD(+) = (6R)-5,10-methylene-5,6,7,8-tetrahydrofolate + NADH + H(+) [RHEA:19821]
Member: methylenetetrahydrofolate dehydrogenase (NADP(+)) (EC 1.5.1.5); methenyltetrahydrofolate cyclohydrolase (EC 3.5.4.9). Genes: folD (F0U44_02425, A0A5B1LNK2)
  (6R)-5,10-methylene-5,6,7,8-tetrahydrofolate + NADP(+) = (6R)-5,10-methenyltetrahydrofolate + NADPH [RHEA:22812]
  (6R)-5,10-methenyltetrahydrofolate + H2O = (6R)-10-formyltetrahydrofolate + H(+) [RHEA:23700]
Other members. Genes: F0U44_05100 (A0A5B1LMF9)
